Organism: Lotus japonicus
Source: MapMan bin assignment (PLAZA 5.0)

Genes assigned to this bin (1):
- Lj2g0019547

MapMan bin: Cellular respiration > oxidative phosphorylation > NADH dehydrogenase complex > non-core modules > beta subcomplex > component NDUFB10
Identifier: 2.4.1.4.2.8
Parent bin: Cellular respiration > oxidative phosphorylation > NADH dehydrogenase complex > non-core modules > beta subcomplex
